Organism: Chryseobacterium lacus. Proteins placed by automatic annotation (unreviewed entries).

Sub-pathway: dUMP from dCTP (dUTP route)
Step 2 of 2: dUTP diphosphatase (EC 3.6.1.23). Genes: dut (DQ356_10870, A0A368MVE8)
  dUTP + H2O = dUMP + diphosphate + H(+) [RHEA:10248]

Pathway: dUMP biosynthesis (pyrimidine metabolism) in Chryseobacterium lacus.
